A KEGG organism pathway
Organism: Pandoraea sputorum (Prokaryotes > Bacteria > Betaproteobacteria > Pandoraea)
Genes are placed on KEGG's reference pathway by orthology. The organism may not use every step.
Only part of this genome's gene assignments is listed here.

[Reactions]
* L-Tyrosine => L-Tyrosyl-tRNA(Tyr). ATP + L-Tyrosine + tRNA(Tyr) <=> AMP + Diphosphate + L-Tyrosyl-tRNA(Tyr) (R02918, EC 6.1.1.1). Catalysed by tyrosyl-tRNA synthetase: NA29_08820.
* L-Alanine => L-Alanyl-tRNA. ATP + L-Alanine + tRNA(Ala) <=> AMP + Diphosphate + L-Alanyl-tRNA (R03038, EC 6.1.1.7). Catalysed by alanyl-tRNA synthetase: NA29_12045.
* L-Arginine => L-Arginyl-tRNA(Arg). ATP + L-Arginine + tRNA(Arg) <=> AMP + Diphosphate + L-Arginyl-tRNA(Arg) (R03646, EC 6.1.1.19). Catalysed by arginyl-tRNA synthetase: NA29_06405.
* L-Asparaginyl-tRNA(Asn) => L-Aspartyl-tRNA(Asn). L-Asparaginyl-tRNA(Asn) + L-Glutamate + Orthophosphate + ADP <=> L-Aspartyl-tRNA(Asn) + L-Glutamine + ATP + H2O (R04212, EC 6.3.5.6). Catalysed by aspartyl-tRNA(Asn)/glutamyl-tRNA(Gln) amidotransferase subunit A: NA29_05280, NA29_11055; aspartyl-tRNA(Asn)/glutamyl-tRNA(Gln) amidotransferase subunit B: gatB (NA29_05290); aspartyl-tRNA(Asn)/glutamyl-tRNA(Gln) amidotransferase subunit C: NA29_05275.
* L-Cysteine => L-Cysteinyl-tRNA(Cys). ATP + L-Cysteine + tRNA(Cys) <=> AMP + Diphosphate + L-Cysteinyl-tRNA(Cys) (R03650, EC 6.1.1.16). Catalysed by cysteinyl-tRNA synthetase: NA29_18795.
* L-Glutamine => Glutaminyl-tRNA. ATP + L-Glutamine + tRNA(Gln) <=> AMP + Diphosphate + Glutaminyl-tRNA (R03652, EC 6.1.1.18). Catalysed by glutaminyl-tRNA synthetase: NA29_19705.
* Glutaminyl-tRNA => L-Glutamyl-tRNA(Gln). Glutaminyl-tRNA + L-Glutamate + Orthophosphate + ADP <=> L-Glutamyl-tRNA(Gln) + L-Glutamine + ATP + H2O (R03905, EC 6.3.5.7). Catalysed by aspartyl-tRNA(Asn)/glutamyl-tRNA(Gln) amidotransferase subunit A: NA29_05280, NA29_11055; aspartyl-tRNA(Asn)/glutamyl-tRNA(Gln) amidotransferase subunit B: gatB; aspartyl-tRNA(Asn)/glutamyl-tRNA(Gln) amidotransferase subunit C: NA29_05275.
* Glycine => Glycyl-tRNA(Gly). ATP + Glycine + tRNA(Gly) <=> AMP + Diphosphate + Glycyl-tRNA(Gly) (R03654, EC 6.1.1.14). Catalysed by glycyl-tRNA synthetase alpha chain: NA29_00850; glycyl-tRNA synthetase beta chain: NA29_00855.
* L-Histidine => L-Histidyl-tRNA(His). ATP + L-Histidine + tRNA(His) <=> AMP + Diphosphate + L-Histidyl-tRNA(His) (R03655, EC 6.1.1.21). Catalysed by histidyl-tRNA synthetase: NA29_18560.
* L-Isoleucine => L-Isoleucyl-tRNA(Ile). ATP + L-Isoleucine + tRNA(Ile) <=> AMP + Diphosphate + L-Isoleucyl-tRNA(Ile) (R03656, EC 6.1.1.5). Catalysed by isoleucyl-tRNA synthetase: NA29_24035.
* L-Leucine => L-Leucyl-tRNA. ATP + L-Leucine + tRNA(Leu) <=> AMP + Diphosphate + L-Leucyl-tRNA (R03657, EC 6.1.1.4). Catalysed by leucyl-tRNA synthetase: NA29_00990.
* L-Lysine => L-Lysyl-tRNA. ATP + L-Lysine + tRNA(Lys) <=> AMP + Diphosphate + L-Lysyl-tRNA (R03658, EC 6.1.1.6). Catalysed by lysyl-tRNA synthetase, class II: NA29_19445.
* L-Methionine => L-Methionyl-tRNA. ATP + L-Methionine + tRNA(Met) <=> AMP + Diphosphate + L-Methionyl-tRNA (R03659, EC 6.1.1.10). Catalysed by methionyl-tRNA synthetase: NA29_21720.
* L-Methionyl-tRNA + 10-Formyltetrahydrofolate <=> Tetrahydrofolate + N-Formylmethionyl-tRNA (R03940, EC 2.1.2.9). Catalysed by methionyl-tRNA formyltransferase: NA29_05030.
* L-Phenylalanine => L-Phenylalanyl-tRNA(Phe). ATP + L-Phenylalanine + tRNA(Phe) <=> AMP + Diphosphate + L-Phenylalanyl-tRNA(Phe) (R03660, EC 6.1.1.20). Catalysed by phenylalanyl-tRNA synthetase alpha chain: NA29_13575; phenylalanyl-tRNA synthetase beta chain: NA29_13580.
* L-Proline => L-Prolyl-tRNA(Pro). ATP + L-Proline + tRNA(Pro) <=> AMP + Diphosphate + L-Prolyl-tRNA(Pro) (R03661, EC 6.1.1.15). Catalysed by prolyl-tRNA synthetase: NA29_01235.
* L-Serine => L-Seryl-tRNA(Ser). ATP + L-Serine + tRNA(Ser) <=> AMP + Diphosphate + L-Seryl-tRNA(Ser) (R03662, EC 6.1.1.11). Catalysed by seryl-tRNA synthetase: NA29_21545.
* L-Threonine => L-Threonyl-tRNA(Thr). ATP + L-Threonine + tRNA(Thr) <=> AMP + Diphosphate + L-Threonyl-tRNA(Thr) (R03663, EC 6.1.1.3). Catalysed by threonyl-tRNA synthetase: NA29_13555.
* L-Valine => L-Valyl-tRNA(Val). ATP + L-Valine + tRNA(Val) <=> AMP + Diphosphate + L-Valyl-tRNA(Val) (R03665, EC 6.1.1.9). Catalysed by valyl-tRNA synthetase: NA29_12090.
* L-Aspartate => L-Aspartyl-tRNA(Asp). tRNA(Asp) + L-Aspartate + ATP <=> L-Aspartyl-tRNA(Asp) + Diphosphate + AMP (R05577, EC 6.1.1.12). Catalysed by aspartyl-tRNA synthetase: NA29_08690.
* L-Glutamate => L-Glutamyl-tRNA(Glu). tRNA(Glu) + L-Glutamate + ATP <=> L-Glutamyl-tRNA(Glu) + Diphosphate + AMP (R05578, EC 6.1.1.17). Catalysed by glutamyl-tRNA synthetase: NA29_18835.
* L-Serine => L-Seryl-tRNA(Sec). ATP + L-Serine + tRNA(Sec) <=> AMP + Diphosphate + L-Seryl-tRNA(Sec) (R08218, EC 6.1.1.11). Catalysed by seryl-tRNA synthetase: NA29_21545.
* L-Seryl-tRNA(Sec) => L-Selenocysteinyl-tRNA(Sec). L-Seryl-tRNA(Sec) + Selenophosphoric acid <=> L-Selenocysteinyl-tRNA(Sec) + Orthophosphate (R08219, EC 2.9.1.1). Catalysed by L-seryl-tRNA(Ser) seleniumtransferase: NA29_20420.

[Other genes on the map]
* NA29_24930: tRNA Cys [K14222]
* NA29_06995: tRNA Gln [K14223]
* NA29_18360: tRNA His [K14226]
* NA29_05060: tRNA Phe [K14231]
* NA29_01275: tRNA-Pro [K14232]
* NA29_02955: tRNA Trp [K14235]
* NA29_02975: tRNA Tyr [K14236]
* NA29_20410: tRNA Sec [K14238]

Name of this pathway: Aminoacyl-tRNA biosynthesis - Pandoraea sputorum
KEGG pathway pspu00970
Class: Genetic Information Processing > Translation
